Pathway: Starch and sucrose metabolism - Oceanobacillus zhaokaii
KEGG pathway ocn00500
Organism: Oceanobacillus zhaokaii (Prokaryotes > Bacteria > Bacilli > Oceanobacillus)
Projected from a reference pathway through KEGG orthologs, so not all of it need apply to this organism.
Class: Metabolism > Carbohydrate metabolism

Glycogen biosynthesis, glucose-1P => glycogen/starch (module M00854, complete in this genome)
(1) D-Glucose 1-phosphate => UDP-glucose. UTP + D-Glucose 1-phosphate <=> Diphosphate + UDP-glucose (R00289, EC 2.7.7.9). Catalysed by UTP--glucose-1-phosphate uridylyltransferase: galU (CUC15_14725), galU (CUC15_15425), galU (CUC15_18350).
(2) UDP-glucose => Amylose. Reaction R00292. No gene is listed for this step.
(3) From the substrate of step 1: D-Glucose 1-phosphate => ADP-glucose. ATP + D-Glucose 1-phosphate <=> Diphosphate + ADP-glucose (R00948, EC 2.7.7.27). Catalysed by glucose-1-phosphate adenylyltransferase: CUC15_01810, glgD (CUC15_01815).
(4) ADP-glucose => Amylose. ADP-glucose + Amylose <=> ADP + Amylose (R02421, EC 2.4.1.21). Catalysed by starch synthase: CUC15_01820.
(5) Amylose <=> Starch (R02110, EC 2.4.1.18). Catalysed by 1,4-alpha-glucan branching enzyme: CUC15_01805.

Glycogen degradation, glycogen => glucose-6P (module M00855, partly present)
(1) Starch => D-Glucose 1-phosphate. Starch + Orthophosphate <=> Amylose + D-Glucose 1-phosphate (R02111, EC 2.4.1.1). Catalysed by glycogen phosphorylase: CUC15_01825; pullulanase: pulA (CUC15_01800), CUC15_19290.
(2) D-Glucose 1-phosphate <=> D-Glucose 6-phosphate (R08639, EC 5.4.2.2). Catalysed by phosphoglucomutase: CUC15_15515, CUC15_17840.

Further reactions
  D-Glucose => D-Glucose 6-phosphate. ATP + D-Glucose <=> ADP + D-Glucose 6-phosphate (R00299, EC 2.7.1.2). Catalysed by glucokinase: CUC15_11235, CUC15_16605.
  D-Glucose 6-phosphate <=> D-Fructose 6-phosphate (R00771, EC 5.3.1.9). Catalysed by glucose-6-phosphate isomerase: CUC15_01515, CUC15_13310.
  alpha,alpha'-Trehalose 6-phosphate => D-Glucose + D-Glucose 6-phosphate. H2O + alpha,alpha'-Trehalose 6-phosphate <=> D-Glucose + D-Glucose 6-phosphate (R00837, EC 3.2.1.93). Catalysed by trehalose-6-phosphate hydrolase: treC (CUC15_02990).
  alpha,alpha-Trehalose => alpha,alpha'-Trehalose 6-phosphate. alpha,alpha-Trehalose + Protein N(pi)-phospho-L-histidine <=> alpha,alpha'-Trehalose 6-phosphate + Protein histidine (R02780, EC 2.7.1.201). Catalysed by sugar PTS system EIIA component: CUC15_06435; trehalose PTS system EIIBC or EIIBCA component: CUC15_02985.
  Cellobiose => D-Glucose. Cellobiose + H2O <=> 2 D-Glucose (R00306, EC 3.2.1.21). Catalysed by beta-glucosidase: CUC15_03650, CUC15_08170, CUC15_19545.
  Cellobiose => 6-Phospho-beta-D-glucosyl-(1,4)-D-glucose. Protein N(pi)-phospho-L-histidine + Cellobiose <=> Protein histidine + 6-Phospho-beta-D-glucosyl-(1,4)-D-glucose (R11172, EC 2.7.1.205). Catalysed by cellobiose PTS system EIIA component: CUC15_15650, celC (CUC15_16960); cellobiose PTS system EIIB component: celB (CUC15_15635), CUC15_16970; cellobiose PTS system EIIC component: CUC15_15625, celB (CUC15_16965).
  6-Phospho-beta-D-glucosyl-(1,4)-D-glucose => D-Glucose 6-phosphate + D-Glucose. 6-Phospho-beta-D-glucosyl-(1,4)-D-glucose + H2O <=> D-Glucose + D-Glucose 6-phosphate (R00839, EC 3.2.1.86). Catalysed by 6-phospho-beta-glucosidase: CUC15_15645, CUC15_16955; 6-phospho-beta-glucosidase: CUC15_15640, CUC15_18480.
  Cellodextrin => Cellobiose + D-Glucose. Cellodextrin + (n-2) H2O <=> (n-2) D-Glucose + Cellobiose (R02887, EC 3.2.1.21). Catalysed by beta-glucosidase: CUC15_03650, CUC15_08170, CUC15_19545.
  Starch <=> Dextrin + Maltose (R02112, EC 3.2.1.133). Catalysed by cyclomaltodextrinase / maltogenic alpha-amylase / neopullulanase: CUC15_07430, CUC15_14550.
  Maltose => D-Glucose. Maltose + H2O <=> 2 D-Glucose (R00028, EC 3.2.1.20). Catalysed by alpha-glucosidase: CUC15_14500.
  Maltose => Maltose 6'-phosphate. Protein N(pi)-phospho-L-histidine + Maltose <=> Protein histidine + Maltose 6'-phosphate (R04111, EC 2.7.1.208). Catalysed by sugar PTS system EIIA component: CUC15_06435; maltose/glucose PTS system EIICB component: CUC15_17065.
  Cyclomaltodextrin => Maltodextrin. Cyclomaltodextrin + H2O <=> Maltodextrin (R03122, EC 3.2.1.54). Catalysed by cyclomaltodextrinase / maltogenic alpha-amylase / neopullulanase: CUC15_07430, CUC15_14550.
  Maltodextrin => Maltose. Maltodextrin + H2O <=> Maltose (R11262, EC 3.2.1.133). Catalysed by cyclomaltodextrinase / maltogenic alpha-amylase / neopullulanase: CUC15_07430, CUC15_14550.
  Sucrose => D-Glucose + D-Fructose. Sucrose + H2O <=> D-Fructose + D-Glucose (R00801, EC 3.2.1.20, 3.2.1.26). Catalysed by alpha-glucosidase: CUC15_14500; beta-fructofuranosidase: CUC15_06440.
  D-Fructose => D-Fructose 6-phosphate. ATP + D-Fructose <=> ADP + D-Fructose 6-phosphate (R00760, EC 2.7.1.4). Catalysed by fructokinase: CUC15_02195, CUC15_06430, CUC15_16865.
  Sucrose => Sucrose 6-phosphate. Sucrose + Protein N(pi)-phospho-L-histidine <=> Sucrose 6-phosphate + Protein histidine (R00811, EC 2.7.1.211). Catalysed by sucrose PTS system EIIBCA or EIIBC component: CUC15_06445.
  Sucrose 6-phosphate => D-Fructose + D-Glucose 6-phosphate. Sucrose 6-phosphate + H2O <=> D-Fructose + D-Glucose 6-phosphate (R03921, EC 3.2.1.26). Catalysed by beta-fructofuranosidase: CUC15_06440.
  beta-D-Glucoside => D-Glucose. beta-D-Glucoside + H2O <=> D-Glucose + ROH (R03527, EC 3.2.1.21). Catalysed by beta-glucosidase: CUC15_03650, CUC15_08170, CUC15_19545.

Modules complete in this genome
  Glycogen biosynthesis, glucose-1P => glycogen/starch (M00854)
